EMBL GEMs Paraburkholderia megapolitana LMG 23650: Fructose and mannose metabolism
Organism: Paraburkholderia megapolitana LMG 23650
3 reactions and 4 genes.
The model file names no subsystems; reactions are grouped by the subsystem or pathway that their identifiers have in BiGG, VMH, KEGG or MetaCyc, so a group may be only a fragment of its pathway.

1. D Fructose 1 phosphate D glyceraldehyde 3 phosphate lyase, EC 4.1.2.13
   D-Fructose 1-phosphate <=> Dihydroxyacetone phosphate + D-Glyceraldehyde  (cytosol)
   Genes: WP_091011136.1

2. Mannose 1 phosphate guanylyltransferase, EC 2.7.7.13
   GTP + H+ + D-Mannose 1-phosphate => GDP-D-mannose + Diphosphate  (cytosol)
   Genes: WP_091010693.1 or WP_091011036.1

3. D sorbitol dehydrogenase  D fructose producing, EC 1.1.1.15
   NAD+ + D-Sorbitol => D-Fructose + H+ + NADH  (cytosol)
   Genes: WP_091011088.1

Genes: WP_091011136.1, WP_091010693.1, WP_091011036.1, WP_091011088.1